EMBL GEMs Gulosibacter molinativorax DSM 13485: Tyrosine metabolism
Organism: Gulosibacter molinativorax DSM 13485
3 reactions and 4 genes.
The model file names no subsystems; reactions are grouped by the subsystem or pathway that their identifiers have in BiGG, VMH, KEGG or MetaCyc, so a group may be only a fragment of its pathway.

reaction | equation | compartment | EC | gene rule | PMID
5 carboxymethyl 2 hydroxymuconate delta isomerase | 5-Carboxymethyl-2-hydroxymuconate → 5-Carboxy-2-oxohept-3-enedioate | cytosol | 5.3.3.10 | - | -
2-hydroxyhepta-2,4-diene-1,7-dioate isomerase | 2-Hydroxyhepta-2-4-dienedioate ⇌ 2-Oxohept-3-ene-1,7-dioate | cytosol | - | WP_026936471.1 or WP_026936495.1 or WP_035733720.1 | -
2-oxo-hept-3-ene-1,7-dioate hydratase | H2O + 2-Oxohept-3-ene-1,7-dioate → 2,4-Dihydroxyhept-2-enedioate | cytosol | 4.2.1.- | WP_026936481.1 | -